Citrate cycle (TCA cycle) in Zymoseptoria brevis
Subsystem of Zymoseptoria_brevis_gca_000966595.ASM96659v1-M-810.5470989024957 (icakin/zt-temperature-prothioconazole), a genome-scale metabolic model of Zymoseptoria brevis. It holds 11 reactions and 12 genes.
The model file names no subsystems; reactions are grouped by the subsystem or pathway that their identifiers have in BiGG, VMH, KEGG or MetaCyc, so a group may be only a fragment of its pathway.

reaction | equation | compartment | EC | gene rule | PMID
UF00231_M: (S)-malate:NAD+ oxidoreductase (1.1.1.37|1.1.1.299) | (S)-malate + NAD(1-) <-> H+ + NADH(2-) + oxaloacetate(2-) | mitochondrion | 1.1.1.37, 1.1.1.299 | KJX99211 or KJY02295 | -
UF01062_M: acetyl-CoA:oxaloacetate C-acetyltransferase (thioester-hydrolysing) (2.3.3.1|2.3.3.3|2.3.3.16) | acetyl-CoA(4-) + H2O + oxaloacetate(2-) -> citrate(3-) + coenzyme A(4-) + H+ | mitochondrion | 2.3.3.1, 2.3.3.3, 2.3.3.16 | KJY01257 or KJY01195 | -
UF02094_M: citrate hydro-lyase (cis-aconitate-forming) (4.2.1.3) | citrate(3-) -> cis-aconitate(3-) + H2O | mitochondrion | 4.2.1.3 | KJY02256 | -
UF02095_M: isocitrate hydro-lyase (cis-aconitate-forming) (4.2.1.3) | cis-aconitate(3-) + H2O <-> isocitric acid | mitochondrion | 4.2.1.3 | KJY02256 | -
UF00248_M: isocitrate:NAD+ oxidoreductase (decarboxylating) (1.1.1.41|1.1.1.286) | isocitric acid + NAD(1-) -> 2-oxoglutarate + CO2 + NADH(2-) | mitochondrion | 1.1.1.41, 1.1.1.286 | KJX92261 or KJX95556 | -
UF01071_C: acetyl-CoA:oxaloacetate C-acetyltransferase [(pro-S)-carboxymethyl-forming. ADP-phosphorylating] (2.3.3.8) | ATP(4-) + citrate(3-) + coenzyme A(4-) -> acetyl-CoA(4-) + ADP(3-) + oxaloacetate(2-) + phosphate | cytosol | 2.3.3.8 | KJX97842 | -
UF00231_C: (S)-malate:NAD+ oxidoreductase (1.1.1.37|1.1.1.299) | (S)-malate + NAD(1-) <-> H+ + NADH(2-) + oxaloacetate(2-) | cytosol | 1.1.1.37, 1.1.1.299 | KJX99211 or KJY02295 | -
UF02089_C: (S)-malate hydro-lyase (fumarate-forming) (4.2.1.2) | fumarate(2-) + H2O -> (S)-malate | cytosol | 4.2.1.2 | KJX99713 | -
UF02353_M: Succinate:CoA ligase (ADP-forming) (6.2.1.5) | ADP(3-) + phosphate + succinyl-CoA -> ATP(4-) + coenzyme A(4-) + succinate(2-) | mitochondrion | 6.2.1.5 | KJX95121 | -
UF00664_M: Complex II (1.3.5.1) | ubiquinone-6 + succinate(2-) -> fumarate(2-) + ubiquinol-6 | mitochondrion | 1.3.5.1, 1.3.5.4 | KJX95290 | -
UF02387_C: Pyruvate:carbon-dioxide ligase (ADP-forming) (6.4.1.1) | ATP(4-) + hydrogencarbonate + pyruvate -> ADP(3-) + H+ + oxaloacetate(2-) + phosphate | cytosol | 6.4.1.1 | KJX98138 | -

Genes: KJX99211, KJY02295, KJX92261, KJX95556, KJX95290, KJY01257, KJY01195, KJX97842, KJX99713, KJY02256, KJX95121, KJX98138